Propanoate metabolism in Lactobacillus salivarius salivarius UCC118
Subsystem of AGORA2 Lactobacillus salivarius salivarius UCC118, a genome-scale metabolic model of Lactobacillus salivarius salivarius UCC118, version 2.01. It holds 3 reactions and 4 genes.
Reactions are grouped by the subsystem they have in other AGORA2 strains.

reaction | equation | compartment | EC | gene rule | PMID
OBTFL: 2-Oxobutanoate formate lyase | 2-Oxobutanoate + CoA => Formate + Propanoyl-CoA | cytoplasm | 2.3.1.54 | 362948.14.peg.2000 | -
PTA2: Phosphate acetyltransferase | phosphate + Propanoyl-CoA => CoA + Propanoyl phosphate | cytoplasm | 2.3.1.8 | 362948.14.peg.1225 | -
PPAKr: Propionate kinase | ADP + Propanoyl phosphate <=> ATP + Propionate | cytoplasm | 2.7.2.1 | 362948.14.peg.1187 or 362948.14.peg.1398 | -

Genes: 362948.14.peg.2000, 362948.14.peg.1187, 362948.14.peg.1398, 362948.14.peg.1225